L-isoleucine biosynthesis in Quadrisphaera setariae

Class: Amino-acid biosynthesis. Proteins placed by automatic annotation (unreviewed entries).

Sub-pathway: 2-oxobutanoate from pyruvate
Step 1 of 3: (R)-citramalate synthase (EC 2.3.3.21). Genes: FMM08_15915 (A0A5C8ZB69)
  pyruvate + acetyl-CoA + H2O = (3R)-citramalate + CoA + H(+) [RHEA:19045]

Sub-pathway: L-isoleucine from 2-oxobutanoate
Step 1 of 4: acetolactate synthase (EC 2.2.1.6). Genes: ilvN (FMM08_15860, A0A5C8ZC20), FMM08_15855 (A0A5C8ZEJ2)
  2 pyruvate + H(+) = (2S)-2-acetolactate + CO2 [RHEA:25249]
Step 2 of 4: ketol-acid reductoisomerase (NADP(+)) (EC 1.1.1.86); ketol-acid reductoisomerase [NAD(P)(+)] (EC 1.1.1.383). Genes: ilvC (FMM08_15865, A0A5C8ZDU1)
  (2R)-2,3-dihydroxy-3-methylbutanoate + NADP(+) = (2S)-2-acetolactate + NADPH + H(+) [RHEA:22068]
  (2R,3R)-2,3-dihydroxy-3-methylpentanoate + NADP(+) = (S)-2-ethyl-2-hydroxy-3-oxobutanoate + NADPH + H(+) [RHEA:13493]
Step 3 of 4: dihydroxy-acid dehydratase (EC 4.2.1.9). Genes: ilvD (FMM08_15850, A0A5C8ZB57)
  (2R,3R)-2,3-dihydroxy-3-methylpentanoate = (S)-3-methyl-2-oxopentanoate + H2O [RHEA:27694]
  (2R)-2,3-dihydroxy-3-methylbutanoate = 3-methyl-2-oxobutanoate + H2O [RHEA:24809]
Step 4 of 4: branched-chain-amino-acid transaminase (EC 2.6.1.42). Genes: FMM08_15910 (A0A5C8ZD03)
  L-isoleucine + 2-oxoglutarate = (S)-3-methyl-2-oxopentanoate + L-glutamate [RHEA:24801]
  L-leucine + 2-oxoglutarate = 4-methyl-2-oxopentanoate + L-glutamate [RHEA:18321]
  L-valine + 2-oxoglutarate = 3-methyl-2-oxobutanoate + L-glutamate [RHEA:24813]
